A KEGG organism pathway
Organism: Nocardia asteroides (Prokaryotes > Bacteria > Actinomycetota > Nocardia)
Derived from the reference map by orthology, which does not show that the pathway is active here.

Reactions:
* L-Glutamate => gamma-L-Glutamyl-L-cysteine. ATP + L-Glutamate + L-Cysteine <=> ADP + Orthophosphate + gamma-L-Glutamyl-L-cysteine (R00894, EC 6.3.2.2). Catalysed by glutamate---cysteine ligase: gshA (NCTC11293_06261); glutamate---cysteine ligase / carboxylate-amine ligase: ybdK_1 (NCTC11293_00271), ybdK_2 (NCTC11293_03233).
* 5-Oxoproline => L-Glutamate. ATP + 5-Oxoproline + 2 H2O <=> ADP + Orthophosphate + L-Glutamate (R00251, EC 3.5.2.9). Catalysed by 5-oxoprolinase (ATP-hydrolysing) subunit A: NCTC11293_00736.
* Glutathione => Glutathione disulfide. Hydrogen peroxide + 2 Glutathione <=> Glutathione disulfide + 2 H2O (R00274, EC 1.11.1.9). Catalysed by glutathione peroxidase: bsaA (NCTC11293_03871).
* Glutathione => Cys-Gly + L-Glutamate. Glutathione + H2O <=> Cys-Gly + L-Glutamate (R00494, EC 3.4.19.13). Catalysed by gamma-glutamyltranspeptidase / glutathione hydrolase: ggt (NCTC11293_04929).
* Cys-Gly => Glycine + L-Cysteine. Cys-Gly + H2O <=> L-Cysteine + Glycine (R00899, EC 3.4.11.1, 3.4.11.2). Catalysed by leucyl aminopeptidase: pepA (NCTC11293_02724); aminopeptidase N: pepN_3 (NCTC11293_02290), pepN_4 (NCTC11293_04105).
* Glutathione + L-Amino acid => (5-L-Glutamyl)-L-amino acid + Cys-Gly. Glutathione + L-Amino acid <=> Cys-Gly + (5-L-Glutamyl)-L-amino acid (R01262, EC 2.3.2.2). Catalysed by gamma-glutamyltranspeptidase / glutathione hydrolase: ggt.
* R-S-Glutathione => R-S-Cysteinylglycine + L-Glutamate. R-S-Glutathione + H2O <=> R-S-Cysteinylglycine + L-Glutamate (R03916, EC 2.3.2.2). Catalysed by gamma-glutamyltranspeptidase / glutathione hydrolase: ggt.
* R-S-Cysteinylglycine => S-Substituted L-cysteine + Glycine. R-S-Cysteinylglycine + H2O <=> S-Substituted L-cysteine + Glycine (R04951, EC 3.4.11.1, 3.4.11.2). Catalysed by leucyl aminopeptidase: pepA; aminopeptidase N: pepN_3, pepN_4.
* NADP+ => NADPH. Isocitrate + NADP+ <=> 2-Oxoglutarate + CO2 + NADPH + H+ (R00267, EC 1.1.1.42). Catalysed by isocitrate dehydrogenase: NCTC11293_01755.
* NADP+ => NADPH. 6-Phospho-D-gluconate + NADP+ <=> D-Ribulose 5-phosphate + CO2 + NADPH + H+ (R01528, EC 1.1.1.44). Catalysed by 6-phosphogluconate dehydrogenase: yqjI_1 (NCTC11293_00509), yqjI_2 (NCTC11293_03430).
* NADP+ => NADPH. beta-D-Glucose 6-phosphate + NADP+ <=> D-Glucono-1,5-lactone 6-phosphate + NADPH + H+ (R02736, EC 1.1.1.363, 1.1.1.49). Catalysed by glucose-6-phosphate 1-dehydrogenase: zwf (NCTC11293_04910).
* L-Ornithine => Putrescine. L-Ornithine <=> Putrescine + CO2 (R00670, EC 4.1.1.17). Catalysed by ornithine decarboxylase: ldc (NCTC11293_05155).
* Putrescine => Spermidine. S-Adenosylmethioninamine + Putrescine <=> 5'-Methylthioadenosine + Spermidine (R01920, EC 2.5.1.16). Catalysed by spermidine synthase: speE_1 (NCTC11293_04335), speE_2 (NCTC11293_05156).
* Cadaverine => Aminopropylcadaverine. S-Adenosylmethioninamine + Cadaverine <=> 5'-Methylthioadenosine + Aminopropylcadaverine (R08359, EC 2.5.1.16). Catalysed by spermidine synthase: speE_1, speE_2.

This pathway is Glutathione metabolism - Nocardia asteroides.
KEGG pathway nad00480
Class: Metabolism > Metabolism of other amino acids
